Target: Fcamr
Organism: Mus musculus (translated from human by orthology)
Identifier: Q2TB54
Protein name: High affinity immunoglobulin alpha and immunoglobulin mu Fc receptor

Regulation collected from pathway and interaction resources:
Nrg1 acts on Fcamr [Cellinker, Wojtowicz2020; PMID 32822567]